Organism: Homo sapiens
Evidence: text mining, prediction, high-throughput screens or automatic expansion of pathway diagrams; not curated as such by hand

Text-mined or predicted regulation:
ERBB3 (Receptor tyrosine-protein kinase erbB-3) acts on [this gene product] [NetworKIN; PMID 17570479]
NFKB1 complex induces transcription of [this gene product] [ExTRI; PMID 12859951]
NFKB1+NFKB2 complex induces transcription of [this gene product] [ExTRI; PMID 12859951]
NFKB1+REL complex induces transcription of [this gene product] [ExTRI; PMID 12859951]
NFKB1+RELA complex induces transcription of [this gene product] [ExTRI; PMID 12859951]
NFKB1+RELB complex induces transcription of [this gene product] [ExTRI; PMID 12859951]
NFKB2 complex induces transcription of [this gene product] [ExTRI; PMID 12859951]
NFKB2+REL complex induces transcription of [this gene product] [ExTRI; PMID 12859951]
NFKB2+RELA complex induces transcription of [this gene product] [ExTRI; PMID 12859951]
NFKB2+RELB complex induces transcription of [this gene product] [ExTRI; PMID 12859951]
PITX2 (Pituitary homeobox 2) induces transcription of [this gene product] [ExTRI; PMID 8027069]
REL complex induces transcription of [this gene product] [ExTRI; PMID 12859951]
RELA complex induces transcription of [this gene product] [ExTRI; PMID 12859951]
RELA+RELB complex induces transcription of [this gene product] [ExTRI; PMID 12859951]
RELB complex induces transcription of [this gene product] [ExTRI; PMID 12859951]
REL+RELA complex induces transcription of [this gene product] [ExTRI; PMID 12859951]
REL+RELB complex induces transcription of [this gene product] [ExTRI; PMID 12859951]
Transcription factors without a cited paper, each regulates transcription of [this gene product]: CTCF, E2F4, ETS1, FOXA1, SOX2, STAT1, TFAP2C [PAZAR, DoRothEA confidence D]
Phosphorylation at Tyr309 by ERBB3 [KEA; PMID 17570479]

Target: TWF1
Identifier: Q12792
Protein name: Twinfilin-1